Gut microbiome atlas model msp_0997: Aminoacyl-tRNA biosynthesis
Organism: unclassified Prevotella (metagenomic species pangenome msp_0997)
17 reactions.
The model file names no subsystems; reactions are grouped by the subsystem or pathway that their identifiers have in BiGG, VMH, KEGG or MetaCyc, so a group may be only a fragment of its pathway.

- ATP + H+ + L-Tyrosine + tRNA(Tyr) -> PPi + AMP + L-Tyrosyl-tRNA(Tyr) in the cytosol. L-Tyrosine:tRNA(Tyr) ligase (AMP-forming) (EC 6.1.1.1), no gene assigned.
- ATP + L-Alanine + H+ + tRNA(Ala) -> PPi + AMP + L-Alanyl-tRNA in the cytosol. L-Alanine:tRNA(Ala) ligase (AMP-forming) (EC 6.1.1.7), no gene assigned.
- ATP + L-Arginine + H+ + tRNA(Arg) -> PPi + AMP + L-Arginyl-tRNA in the cytosol. L-Arginine:tRNA(Arg) ligase (AMP-forming) (EC 6.1.1.19), no gene assigned.
- ATP + H+ + L-Cysteine + tRNA(Cys) -> PPi + AMP + L-Cysteinyl-tRNA(Cys) in the cytosol. L-Cysteine:tRNA(Cys) ligase (AMP-forming) (EC 6.1.1.16), no gene assigned.
- ATP + L-Glutamine + H+ + tRNA(Gln) -> PPi + AMP + Gln-tRNA(Gln) in the cytosol. L-Glutamine:tRNA(Gln) ligase (AMP-forming) (EC 6.1.1.18), no gene assigned.
- ATP + Glycine + H+ + tRNA(Gly) -> PPi + AMP + Glycyl-tRNA(Gly) in the cytosol. Glycine:tRNA(Gly) ligase (AMP-forming) (EC 6.1.1.14), no gene assigned.
- ATP + H+ + L-Histidine + tRNA(His) -> PPi + AMP + L-Histidyl-tRNA(His) in the cytosol. L-Histidine:tRNA(His) ligase (AMP-forming) (EC 6.1.1.21), no gene assigned.
- ATP + H+ + L-Isoleucine + tRNA(Ile) -> PPi + AMP + L-Isoleucyl-tRNA(Ile) in the cytosol. L-Isoleucine:tRNA(Ile) ligase (AMP-forming) (EC 6.1.1.5), no gene assigned.
- ATP + H+ + L-Leucine + tRNA(Leu) -> PPi + AMP + L-Leucyl-tRNA in the cytosol. L-Leucine:tRNA(Leu) ligase (AMP-forming) (EC 6.1.1.4), no gene assigned.
- ATP + L-Methionine + H+ + tRNA(Met) -> PPi + AMP + L-Methionyl-tRNA in the cytosol. L-Methionine:tRNAMet ligase (AMP-forming) (EC 6.1.1.10), no gene assigned.
- ATP + L-Phenylalanine + H+ + tRNA(Phe) -> PPi + AMP + L-Phenylalanyl-tRNA(Phe) in the cytosol. L-Phenylalanine:tRNA(Ala) ligase (AMP-forming) (EC 6.1.1.20), no gene assigned.
- ATP + H+ + L-Proline + tRNA(Pro) -> PPi + AMP + L-Prolyl-tRNA(Pro) in the cytosol. L-Proline:tRNA(Pro) ligase (AMP-forming) (EC 6.1.1.15), no gene assigned.
- ATP + L-Serine + tRNA(Ser) -> PPi + AMP + L-Seryl-tRNA(Ser) in the cytosol. L-Serine:tRNA(Ser) ligase (AMP-forming) (EC 6.1.1.11), no gene assigned.
- ATP + L-Threonine + tRNA(Thr) -> PPi + AMP + L-Threonyl-tRNA(Thr) in the cytosol. L-Threonine:tRNA(Thr) ligase (AMP-forming) (EC 6.1.1.3), no gene assigned.
- ATP + L-Tryptophan + H+ + tRNA(Trp) -> PPi + AMP + L-Tryptophanyl-tRNA(Trp) in the cytosol. L-Tryptophan -tRNA(Trp) ligase (AMP-forming) (EC 6.1.1.2), no gene assigned.
- ATP + H+ + L-Valine + tRNA(Val) -> PPi + AMP + L-Valyl-tRNA(Val) in the cytosol. L-Valine:tRNAVal ligase (AMP-forming) (EC 6.1.1.9), no gene assigned.
- ATP + L-Aspartate + H+ + tRNA(Asp) -> PPi + AMP + L-Aspartyl-tRNA(Asp) in the cytosol. L-Aspartate:tRNA(Asp) ligase (AMP-forming) (EC 6.1.1.12, 6.1.1.23), no gene assigned.